Pyridoxal 5'-phosphate biosynthesis in Mycolicibacterium neoaurum VKM Ac-1815D

Class: Cofactor biosynthesis. Proteins placed by automatic annotation (unreviewed entries).

Member: pyridoxal 5'-phosphate synthase (glutamine hydrolyzing) (EC 4.3.3.6). Genes: pdxS (D174_12490, V5XBZ6), pdxS (D174_16815, V5XE92)
  aldehydo-D-ribose 5-phosphate + D-glyceraldehyde 3-phosphate + L-glutamine = pyridoxal 5'-phosphate + L-glutamate + phosphate + 3 H2O + H(+) [RHEA:31507]
Member: pyridoxal 5'-phosphate synthase (glutamine hydrolyzing) (EC 4.3.3.6); glutaminase (EC 3.5.1.2). Genes: pdxT (D174_12500, V5XA70)
  aldehydo-D-ribose 5-phosphate + D-glyceraldehyde 3-phosphate + L-glutamine = pyridoxal 5'-phosphate + L-glutamate + phosphate + 3 H2O + H(+) [RHEA:31507]
  L-glutamine + H2O = L-glutamate + NH4(+) [RHEA:15889]
